Organism: Dinoroseobacter shibae DFL 12 = DSM 16493. Proteins placed by automatic annotation (unreviewed entries).

Sub-pathway: L-homocysteine from S-adenosyl-L-homocysteine
Step 1 of 1: adenosylhomocysteinase (EC 3.13.2.1). Genes: ahcY (Dshi_3426, A8LP94)
  S-adenosyl-L-homocysteine + H2O = L-homocysteine + adenosine [RHEA:21708]

Pathway: L-homocysteine biosynthesis (amino-acid biosynthesis) in Dinoroseobacter shibae DFL 12 = DSM 16493.
